Organism: Vibrio xiamenensis. Proteins placed by automatic annotation (unreviewed entries).

Other members. Genes: SAMN04488136_11136 (A0A1G8AP07)

Pathway: methylamine degradation (one-carbon metabolism) in Vibrio xiamenensis.
